Oxidative Phosphorylation in Methanoregula boonei 6A8
Subsystem of KBase model GCF_000017625.1, a genome-scale metabolic model of Methanoregula boonei 6A8. It holds 3 reactions and 8 genes.
The model file names no subsystems; reactions are grouped by the subsystem or pathway that their identifiers have in BiGG, VMH, KEGG or MetaCyc, so a group may be only a fragment of its pathway.

reaction | equation | compartment | EC | gene rule | PMID
hydrogenase (ubiquinone-8: 2 protons) | 2 H+ [cytosol] + H2 [cytosol] + Ubiquinone-8 [cytosol] → 2 H+ [extracellular space] + Ubiquinol-8 [cytosol] | several | 1.18.99.1 | MBOO_RS05885 and MBOO_RS05890 and MBOO_RS05865 | -
succinate dehyrdogenase | FADH2 + Ubiquinone-8 → FAD + H+ + Ubiquinol-8 | cytosol | - | tfrA [MBOO_RS00435] and tfrB [MBOO_RS00430] | -
NAD(P) transhydrogenase | NADH [cytosol] + NADP [cytosol] + 2 H+ [extracellular space] ⇌ NAD [cytosol] + NADPH [cytosol] + 2 H+ [cytosol] | several | 1.6.1.1 | MBOO_RS06875 and MBOO_RS06870 and MBOO_RS06880 | -

Genes: MBOO_RS05885, MBOO_RS05890, MBOO_RS05865, tfrA, tfrB, MBOO_RS06875, MBOO_RS06870, MBOO_RS06880